terminal olefins biosynthesis II

Organism: Medicago truncatula
Source: MtruncatulaCyc table of 20230103 (computationally predicted pathway/genome database)

Identifier: PWY-7029
Synonyms: 1-alkenes biosynthesis II
Pathway class: Alkene Biosynthesis
Evidence in the reference record: computational

Summary (from the reference record of this pathway):
General Background Organisms produce hydrocarbons of different types by different mechanisms. Several mechanisms have been described for the production of hydrocarbons from fatty acids or their intermediates, including synthesis of alkanes from fatty aldehydes by decarbonylation (see alkane biosynthesis I and alkane biosynthesis II), synthesis of long-chain olefins by head-to head condensation of fatty acids (see for example hentriaconta-3,6,9,12,15,19,22,25,28-nonaene biosynthesis), and production of alkenes from fatty acids by decarboxylation (see terminal olefins biosynthesis I and terminal olefins biosynthesis II). 1-Alkenes are acyclic hydrocarbons with a single carbon-carbon double bond at the very end of the molecule. Terminal olefins are similar, but may contain additional double bonds throughout the molecule. They are natural products that have important industrial applications as both fuels and chemicals. 1-Alkenes have been reported to occur in both prokaryotes eukaryotes, and are produced by several mechanisms. One such mechanism is the decarbonylation of unsaturated fatty aldehydes [PMID 17731762, 3343228]. However, in some cases the alkenes are synthesized by decarboxylation of free fatty acids. Examples are 1-pentadecene in beetles of the genus Tribolium, 1-heptadecene and related higher unsaturated polyenes in plants such as Carthamus tinctorius [PMID 2583180, 3816783], and C23-C33 dienes and trienes in the green microalga Botryococcus braunii BOT88-2. About This Pathway The locations of double bonds and the stereochemistry of the n-alkadienes produced by the green algae Botryococcus braunii BOT88-2 resemble that of oleate, suggesting that oleate is the direct precursor of the n-alkadienes. Oleate is first extended by successive addition of C2 units derived from malonyl Co-A. Once the appropriate chain length is attained, the compound is decarboxylated and released from the complex. This system that has been named the elongation-decarboxylation mechanism. An isomerization system in Botryococcus braunii converts oleate to elaidate, resulting in production of both cis and trans dienes [PMID 12405558]. The cyanobacterium Synechococcus sp. PCC 7002 produces several terminal olefins [PMID 17731762], the major ones being 1-nonadecene and 1,14-nonadecadiene, although 1-octadecene and an unspecified form of octadecadiene are also formed [PMID 21531827]. These terminal olefins are produced from fatty-acyl-[acp] molecules that are one carbon shorter than the olefins in the same elongation-decarboxylation process that has been described in Botryococcus braunii. In Synechococcus sp. PCC 7002 this transformation is catalyzed by a single large polyketide synthase (PKS) that is encoded by the ols gene [PMID 21531827]. The synthase, which includes eight domains, catalyzes the transfer of the activated fatty acyl from a free carrier protein to an internal acyl-carrier protein module. Once loaded, a central extension module adds two carbons from malonyl-coenzyme A to the acyl-substrate (the third carbon is released as a CO2 molecule) and reduces the β-keto group to a β-hydroxyl. The β-hydroxyl group is activated via sulfation, and subsequently dehydrated, decarboxylated, and finally cleaved off as a terminal olefin [PMID 21531827].

Reactions in order:
1. a long-chain fatty acyl-[acyl-carrier protein] + malonyl-CoA + a reduced two electron carrier + H+ => a terminal olefin + 2 CO2 + a soluble [acyl-carrier protein] + coenzyme A + an oxidized electron carrier (EC 2.3.1; RXN-13260)
   enzyme: fatty-acyl-[acp] elongase/decarboxylase, encoded by MtrunA17_Chr2g0329161, MtrunA17_Chr4g0033141

Genes (2): MtrunA17_Chr2g0329161, MtrunA17_Chr4g0033141
